Organism: Halopiger aswanensis. Proteins placed by automatic annotation (unreviewed entries).

Sub-pathway: (S)-tetrahydrodipicolinate from L-aspartate
Step 1 of 4: aspartate kinase (EC 2.7.2.4). Genes: ATJ93_3358 (A0A419WEG3)
  L-aspartate + ATP = 4-phospho-L-aspartate + ADP [RHEA:23776]
Step 3 of 4: 4-hydroxy-tetrahydrodipicolinate synthase (EC 4.3.3.7). Genes: dapA (ATJ93_2568, A0A3R7EFT9)
  L-aspartate 4-semialdehyde + pyruvate = (2S,4S)-4-hydroxy-2,3,4,5-tetrahydrodipicolinate + H2O + H(+) [RHEA:34171]
Step 4 of 4: 4-hydroxy-tetrahydrodipicolinate reductase (EC 1.17.1.8). Genes: dapB (ATJ93_2569, A0A3R7HYB5)
  (S)-2,3,4,5-tetrahydrodipicolinate + NAD(+) + H2O = (2S,4S)-4-hydroxy-2,3,4,5-tetrahydrodipicolinate + NADH + H(+) [RHEA:35323]
  (S)-2,3,4,5-tetrahydrodipicolinate + NADP(+) + H2O = (2S,4S)-4-hydroxy-2,3,4,5-tetrahydrodipicolinate + NADPH + H(+) [RHEA:35331]

Sub-pathway: L-lysine from DL-2,6-diaminopimelate
Step 1 of 1: diaminopimelate decarboxylase (EC 4.1.1.20). Genes: lysA (ATJ93_2573, A0A3R7FWD9)
  meso-2,6-diaminopimelate + H(+) = L-lysine + CO2 [RHEA:15101]

Pathway: L-lysine biosynthesis via DAP pathway (amino-acid biosynthesis) in Halopiger aswanensis.
